Protein biosynthesis > translation initiation
Aquilegia oxysepala, MapMan bin assignment (PLAZA 5.0)

Identifier: 17.4
Parent bin: Protein biosynthesis
Child terms with annotated genes: Protein biosynthesis > translation initiation > Pre-Initiation Complex (PIC) module (50); Protein biosynthesis > translation initiation > mRNA loading (20); Protein biosynthesis > translation initiation > eIF2A-eIF5B initiator tRNA carrier complex (3)

Protein biosynthesis > translation initiation > Pre-Initiation Complex (PIC) module (50):
Aqoxy1G00469, Aqoxy1G02149, Aqoxy4G00139, Aqoxy3G00380, Aqoxy4G01244, Aqoxy5G00090, Aqoxy4G01984, Aqoxy5G04111, Aqoxy3G01306, Aqoxy2G04020, Aqoxy4G00648, Aqoxy2G00237, Aqoxy3G02868, Aqoxy7G00050, Aqoxy1G00550, Aqoxy3G01402, Aqoxy5G02470, Aqoxy2G01757, Aqoxy5G04053, Aqoxy2G04128, Aqoxy2G00338, Aqoxy3G01398, Aqoxy2G04069, Aqoxy7G01598, Aqoxy3G03892,
Aqoxy4G02656, Aqoxy3G01418, Aqoxy7G04154, Aqoxy2G04029, Aqoxy4G03148, Aqoxy7G04172, Aqoxy1G00076, Aqoxy1G03804, Aqoxy6G00343, Aqoxy4G00140, Aqoxy7G01068, Aqoxy2G04161, Aqoxy3G03744, Aqoxy7G03410, Aqoxy3G03656, Aqoxy7G00914, Aqoxy2G03114, Aqoxy2G02345, Aqoxy4G01950, Aqoxy5G04032, Aqoxy4G03288, Aqoxy2G03884, Aqoxy4G00113, Aqoxy4G00201, Aqoxy1G03684

Protein biosynthesis > translation initiation > mRNA loading (20):
Aqoxy1G01023, Aqoxy1G01875, Aqoxy1G03712, Aqoxy1G03714, Aqoxy2G00517, Aqoxy2G01553, Aqoxy2G03728, Aqoxy3G02578, Aqoxy4G01538, Aqoxy5G01183, Aqoxy5G02010, Aqoxy5G03723, Aqoxy5G03724, Aqoxy6G00439, Aqoxy6G01254, Aqoxy6G01545, Aqoxy7G01160, Aqoxy7G01161, Aqoxy7G03363, Aqoxy7G04037

Protein biosynthesis > translation initiation > eIF2A-eIF5B initiator tRNA carrier complex (3):
Aqoxy2G02750, Aqoxy5G00841, Aqoxy5G01312
